fatty acid beta-oxidation VI (peroxisome) in Ascophyllum nodosum
Subsystem of 16bestgem Ascophyllum nodosum MALE, a genome-scale metabolic model of Ascophyllum nodosum. It holds 5 reactions and 33 genes.

1. 2,3,4-saturated fatty acyl-CoA synthetase
   a 2,3,4-saturated fatty acid + CoA + ATP => a 2,3,4-saturated fatty acyl CoA + diphosphate + AMP  (cytosol)
   Genes: (A_nodosum_M_contig582_2_3 and A_nodosum_M_contig582_4_5) or (A_nodosum_M_contig4_71_2) or (A_nodosum_M_contig582_2_3) or (A_nodosum_M_contig582_4_5) or (A_nodosum_M_contig4059_5_1) or (A_nodosum_M_contig44_57_1) or (A_nodosum_M_contig2028_25_1)

2. acyl-CoA oxidase (octadecanoyl-CoA), peroxisomal
   a 2,3,4-saturated fatty acyl CoA + dioxygen => a (2E)-2-enoyl-CoA + hydrogen peroxide  (cytosol)
   Genes: (A_nodosum_M_contig1058_44_2 and A_nodosum_M_contig4950_8_1) or (A_nodosum_M_contig1454_8_2) or (A_nodosum_M_contig1171_55_3) or (A_nodosum_M_contig38_77_1) or (A_nodosum_M_contig191_22_2)

3. (3S)-3-hydroxyacyl-CoA hydro-lyase
   a (2E)-2-enoyl-CoA + H2O => a 2,3,4-saturated (3S)-3-hydroxyacyl-CoA  (cytosol)
   Genes: (A_nodosum_M_contig1156_9_4) or (A_nodosum_M_contig265_35_2) or (A_nodosum_M_contig305_1_4) or (A_nodosum_M_contig192_53_1) or (A_nodosum_M_contig154_55_1) or (A_nodosum_M_contig1081_4_1 and A_nodosum_M_contig171_79_2) or (A_nodosum_M_contig1880_16_2) or (A_nodosum_M_contig1653_13_1 and A_nodosum_M_contig192_53_1) or (A_nodosum_M_contig1653_13_1) or (A_nodosum_M_contig12_59_4) or (A_nodosum_M_contig260_58_2) or (A_nodosum_M_contig474_27_1) or (A_nodosum_M_contig7071_1_1)

4. 3-hydroxyacyl-CoA dehydrogenase
   a 2,3,4-saturated (3S)-3-hydroxyacyl-CoA + NAD+ => a 2,3,4-saturated 3-oxoacyl-CoA + NADH + H+  (cytosol)
   Genes: (A_nodosum_M_contig711_18_2) or (A_nodosum_M_contig305_1_4) or (A_nodosum_M_contig354_29_1 and A_nodosum_M_contig55_37_1) or (A_nodosum_M_contig1156_9_4) or (A_nodosum_M_contig130_14_2) or (A_nodosum_M_contig12_59_4) or (A_nodosum_M_contig7071_1_1) or (A_nodosum_M_contig474_27_1) or (A_nodosum_M_contig15_147_1) or (A_nodosum_M_contig760_22_1)

5. acetyl-CoA C-acyltransferase
   a 2,3,4-saturated 3-oxoacyl-CoA + CoA => a 2,3,4-saturated fatty acyl CoA + acetyl-CoA  (cytosol)
   Genes: (A_nodosum_M_contig1058_44_2 and A_nodosum_M_contig4950_8_1) or (A_nodosum_M_contig515_4_2) or (A_nodosum_M_contig1156_9_4) or (A_nodosum_M_contig305_1_4) or (A_nodosum_M_contig809_7_2) or (A_nodosum_M_contig7071_1_1) or (A_nodosum_M_contig191_22_2)

Genes: A_nodosum_M_contig582_2_3, A_nodosum_M_contig582_4_5, A_nodosum_M_contig4_71_2, A_nodosum_M_contig4059_5_1, A_nodosum_M_contig44_57_1, A_nodosum_M_contig2028_25_1, A_nodosum_M_contig1156_9_4, A_nodosum_M_contig265_35_2, A_nodosum_M_contig305_1_4, A_nodosum_M_contig192_53_1, A_nodosum_M_contig154_55_1, A_nodosum_M_contig1081_4_1, A_nodosum_M_contig171_79_2, A_nodosum_M_contig1880_16_2, A_nodosum_M_contig1653_13_1, A_nodosum_M_contig12_59_4, A_nodosum_M_contig260_58_2, A_nodosum_M_contig474_27_1, A_nodosum_M_contig7071_1_1, A_nodosum_M_contig1058_44_2, A_nodosum_M_contig4950_8_1, A_nodosum_M_contig515_4_2, A_nodosum_M_contig809_7_2, A_nodosum_M_contig191_22_2, A_nodosum_M_contig711_18_2, A_nodosum_M_contig354_29_1, A_nodosum_M_contig55_37_1, A_nodosum_M_contig130_14_2, A_nodosum_M_contig15_147_1, A_nodosum_M_contig760_22_1, A_nodosum_M_contig1454_8_2, A_nodosum_M_contig1171_55_3, A_nodosum_M_contig38_77_1